AGORA2 Capnocytophaga ochracea str Holt 25: Tyrosine metabolism
Organism: Capnocytophaga ochracea str Holt 25
7 reactions and 14 genes.

1. 2-hydroxyhepta-2,4-diene-1,7-dioate isomerase (HHDDI), EC 4.1.1.68
   2-Hydroxyhepta-2-4-dienedioate <-> 2-Oxohept-3-ene-1,7-dioate  (cytosol)
   Genes: WP_002672479.1

2. Arogenate dehydrogenase (NAD+) (L_AROND), EC 1.3.1.43
   L-Arogenate + NAD+ <-> CO2 + NADH + L-tyrosine  (cytosol)
   Genes: 1125719.3.936_24.peg

3. Tyrosine Transaminase (TYRTA), EC 2.6.1.1, 2.6.1.5, 2.6.1.57, 2.6.1.9
   2-Oxoglutarate + L-tyrosine <-> 3-(4-hydroxyphenyl)pyruvate + L-glutamate  (cytosol)
   Genes: 1125719.3.1388_21.peg

4. 3-Maleylpyruvate cis-trans-isomerase (MPTI)
   Maleylpyruvate <-> 3-Fumarylpyruvate  (cytosol)
   Genes: WP_002672469.1 or WP_002675547.1 or WP_002671790.1

5. prephenate dehydrogenase (PPND), EC 1.3.1.12
   NAD+ + Prephenate -> 3-(4-hydroxyphenyl)pyruvate + CO2 + NADH  (cytosol)
   Genes: 1125719.3.936_24.peg

6. PrephenateNADP+ oxidoreductase(decarboxylating) (PPND2), EC 1.3.1.13
   NADP+ + Prephenate -> 3-(4-hydroxyphenyl)pyruvate + CO2 + NADPH  (cytosol)
   Genes: HMPREF1319_RS04770 or WP_002675505.1

7. ATP:[protein]-L-tyrosine O-phosphotransferase (receptor-type) (PTPT)
   ATP + H+ + Protein tyrosine <-> Protein Tyrosine Phosphate + ADP  (cytosol)
   Genes: WP_002671284.1 or WP_002674076.1 or WP_002675809.1 or WP_002673610.1 or WP_002674978.1 or WP_002675418.1

Genes: WP_002672479.1, 1125719.3.936_24.peg, WP_002672469.1, WP_002675547.1, WP_002671790.1, HMPREF1319_RS04770, WP_002675505.1, WP_002671284.1, WP_002674076.1, WP_002675809.1, WP_002673610.1, WP_002674978.1, WP_002675418.1, 1125719.3.1388_21.peg